Organism: Corallococcus coralloides DSM 2259. Proteins placed by automatic annotation (unreviewed entries).

Sub-pathway: S-adenosyl-L-methionine from L-methionine
Step 1 of 1: methionine adenosyltransferase (EC 2.5.1.6). Genes: metK (COCOR_07116, H8MH83)
  L-methionine + ATP + H2O = S-adenosyl-L-methionine + phosphate + diphosphate [RHEA:21080]

Pathway: S-adenosyl-L-methionine biosynthesis (amino-acid biosynthesis) in Corallococcus coralloides DSM 2259.
